Translation factors in Solibaculum mannosilyticum 12CBH8

Genome GCF_015140235.1 (Clostridia); 10 of 21 orthologous groups present.

- TufA, Translation elongation factor EF-Tu, a GTPase (COG0050): C12CBH8_RS08845 (WP_090264528.1, 400 aa)
- Pth, Peptidyl-tRNA hydrolase (COG0193; EC 3.1.1.29): C12CBH8_RS00590 (WP_090263915.1, 199 aa)
  an N-acyl-L-alpha-aminoacyl-tRNA + H2O = an N-acyl-L-amino acid + a tRNA + H(+)
- PrfA, Protein chain release factor RF1 (COG0216): C12CBH8_RS03520 (WP_215533542.1, 358 aa)
- Efp, Translation elongation factor P (EF-P)/translation initiation factor 5A (eIF-5A) (COG0231): C12CBH8_RS04710 (WP_090263549.1, 185 aa)
- Tsf, Translation elongation factor EF-Ts (COG0264): C12CBH8_RS03550 (WP_090266727.1, 308 aa)
- InfC, Translation initiation factor IF-3 (COG0290): C12CBH8_RS04590 (WP_099321822.1, 178 aa)
- InfA, Translation initiation factor IF-1 (COG0361): C12CBH8_RS09450 (WP_090265342.1, 72 aa)
- FusA, Translation elongation factor EF-G, a GTPase (COG0480): C12CBH8_RS00710 (WP_090263994.1, 700 aa), C12CBH8_RS05530 (WP_215533725.1, 639 aa), C12CBH8_RS08850 (WP_215533041.1, 694 aa), C12CBH8_RS09755 (WP_090265266.1, 656 aa)
- InfB, Translation initiation factor IF-2, a GTPase (COG0532): C12CBH8_RS11590 (WP_215533277.1, 828 aa)
- PrfB, Protein chain release factor PrfB (COG1186): C12CBH8_RS02780 (WP_090265923.1, 375 aa)
Not found in this genome: SUI1 (COG0023), SUI2 (COG1093), GCD2 (COG1184), eRF1 (COG1503), GCD7 (COG1601), TIF6 (COG1976), EFB1 (COG2092), SelB (COG3276), PrfC (COG4108), TEF1 (COG5256), GCD11 (COG5257)
